LPS lipid A biosynthesis in Thalassovita litoralis

Class: Bacterial outer membrane biogenesis. Proteins placed by automatic annotation (unreviewed entries).

Member: glucosamine-1-phosphate N-acetyltransferase (EC 2.3.1.157); UDP-N-acetylglucosamine diphosphorylase (EC 2.7.7.23). Genes: glmU (SAMN06265173_102176, A0A521B745)
  alpha-D-glucosamine 1-phosphate + acetyl-CoA = N-acetyl-alpha-D-glucosamine 1-phosphate + CoA + H(+) [RHEA:13725]
  N-acetyl-alpha-D-glucosamine 1-phosphate + UTP + H(+) = UDP-N-acetyl-alpha-D-glucosamine + diphosphate [RHEA:13509]
Member: UDP-3-O-(3-hydroxymyristoyl)glucosamine N-acyltransferase (EC 2.3.1.191). Genes: lpxD (SAMN06265173_104212, A0A521BWF2)
  a UDP-3-O-[(3R)-3-hydroxyacyl]-alpha-D-glucosamine + a (3R)-hydroxyacyl-[ACP] = a UDP-2-N,3-O-bis[(3R)-3-hydroxyacyl]-alpha-D-glucosamine + holo-[ACP] + H(+) [RHEA:53836]
